EMBL GEMs Leptospira meyeri serovar Hardjo str Went 5: Membrane Metabolism
Organism: Leptospira meyeri serovar Hardjo str Went 5
9 reactions and 1 gene.
The model file names no subsystems; reactions are grouped by the subsystem or pathway that their identifiers have in BiGG, VMH, KEGG or MetaCyc, so a group may be only a fragment of its pathway.

reaction | equation | compartment | EC | gene rule | PMID
FASm220 | 3 H+ + (S)-Methylmalonyl-CoA + 2 NADPH + Arachidic acid => CO2 + CoA + H2O + 2 NADP+ + Methyl behenic acid | cytosol | - | CLV96_RS12510 [WP_004787568_1] | -
FASm240 | 3 H+ + (S)-Methylmalonyl-CoA + 2 NADPH + Methyl behenic acid => CO2 + CoA + H2O + 2 NADP+ + Dimethyl lignoceric acid | cytosol | - | CLV96_RS12510 [WP_004787568_1] | -
FASm260 | 3 H+ + (S)-Methylmalonyl-CoA + 2 NADPH + Dimethyl lignoceric acid => CO2 + CoA + H2O + 2 NADP+ + Tri-methyl hexacosanoate | cytosol | - | CLV96_RS12510 [WP_004787568_1] | -
FASm280 | 3 H+ + (S)-Methylmalonyl-CoA + 2 NADPH + Tri-methyl hexacosanoate => CO2 + CoA + H2O + 2 NADP+ + Tetra-methyl octacosanoate | cytosol | - | CLV96_RS12510 [WP_004787568_1] | -
PDIMAS | 2 H+ + 2 Tetra-methyl octacosanoate + Phthiocerol A => 2 H2O + Phthiocerol dimycocerosate A (Mtb) | cytosol | - | - | -
PREPTHS | 14 H+ + 2 Malonyl-CoA + 2 (S)-Methylmalonyl-CoA + 10 NADPH + Eicosanoyl-ACP (n-C20:0) => 2 CO2 + 4 CoA + 5 H2O + 10 NADP+ + Phthiocerol precursor bound ACP | cytosol | - | - | -
PREPHACPH | H2O + Phthiocerol precursor bound ACP => Acyl carrier protein + H+ + Phthiocerol precursor | cytosol | - | - | -
PHTHDLS | H+ + Phthiocerol precursor => CO2 + Phthiodolone | cytosol | - | - | -
PHTHS | S-Adenosyl-L-methionine + NADPH + Phthiodolone => S-Adenosyl-L-homocysteine + NADP+ + Phthiocerol A | cytosol | - | - | -